One subsystem of AGORA2 Anaerostipes sp 3 2 56FAA, a genome-scale metabolic model of Anaerostipes sp 3 2 56FAA, version 2.01: 3 reactions and 2 genes.

reaction | equation | compartment | EC | gene rule | PMID
Dimethylallyltranstransferase | Dimethylallyl diphosphate + Isopentenyl diphosphate -> Geranyl diphosphate + Diphosphate | cytosol | 2.5.1.1 | 665937.3.peg.1512 | -
Geranyltranstransferase | Geranyl diphosphate + Isopentenyl diphosphate -> Farnesyl diphosphate + Diphosphate | cytosol | 2.5.1.10 | 665937.3.peg.1512 | -
Farnesyltranstransferase | Farnesyl diphosphate + Isopentenyl diphosphate -> 2-trans,6-trans,10-trans-geranylgeranyl diphosphate(3-) + Diphosphate | cytosol | 2.5.1.29 | 665937.3.peg.134 | -

Subsystem: Cholesterol metabolism